Transport, extracellular in Flagellimonas eckloniae DOKDO 007
Subsystem of EMBL GEMs Flagellimonas eckloniae DOKDO 007, a genome-scale metabolic model of Flagellimonas eckloniae DOKDO 007. It holds 35 reactions and 19 genes.
The model file names no subsystems; reactions are grouped by the subsystem or pathway that their identifiers have in BiGG, VMH, KEGG or MetaCyc, so a group may be only a fragment of its pathway.

1. Acetoacetate transport via proton symport (ACACt2)
   Acetoacetate [extracellular space] + H+ [extracellular space] <-> Acetoacetate [cytosol] + H+ [cytosol]
   Genes: WP_055396399.1

2. Acetaldehyde reversible transport (ACALDt)
   Acetaldehyde [extracellular space] <-> Acetaldehyde [cytosol]
   Genes: none (spontaneous)

3. L alanine reversible transport via proton symport (ALAt2r)
   L-Alanine [extracellular space] + H+ [extracellular space] <-> L-Alanine [cytosol] + H+ [cytosol]
   Genes: WP_055396788.1

4. Alanine-Sodium symporter (ALAt4)
   L-Alanine [extracellular space] + Sodium [extracellular space] -> L-Alanine [cytosol] + Sodium [cytosol]
   Genes: WP_055393650.1 or WP_055396788.1

5. D arabinose reversible transport (ARAB_Dt)
   D Arabinose [extracellular space] <-> D Arabinose [cytosol]

6. L arganine reversible transport via proton symport (ARGt2r)
   L-Arginine [extracellular space] + H+ [extracellular space] -> L-Arginine [cytosol] + H+ [cytosol]
   Genes: WP_082433439.1

7. Butyrate transport via proton symport, reversible (BUTt2r)
   Butyrate (n-C4:0) [extracellular space] + H+ [extracellular space] <-> Butyrate (n-C4:0) [cytosol] + H+ [cytosol]
   Genes: WP_055396399.1

8. Choline transport via proton symport (CHLt2)
   Choline [extracellular space] + H+ [extracellular space] <-> Choline [cytosol] + H+ [cytosol]

9. CO2 transporter via diffusion (CO2t)
   CO2 [extracellular space] <-> CO2 [cytosol]
   Genes: none (spontaneous)

10. Deoxyadenosine transport in via proton symport (DADNt2)
   Deoxyadenosine [extracellular space] + H+ [extracellular space] -> Deoxyadenosine [cytosol] + H+ [cytosol]
   Genes: WP_055394153.1

11. Deoxycytidine transport in via proton symport (DCYTt2)
   Deoxycytidine [extracellular space] + H+ [extracellular space] -> Deoxycytidine [cytosol] + H+ [cytosol]
   Genes: WP_055394153.1

12. Deoxyuridine transport in via proton symport (DURIt2)
   Deoxyuridine [extracellular space] + H+ [extracellular space] -> Deoxyuridine [cytosol] + H+ [cytosol]
   Genes: WP_055394153.1

13. Ethanolamine transport via diffusion  extracellular (ETHAt)
   Ethanolamine [extracellular space] <-> Ethanolamine [cytosol]

14. L-fucose transport via proton symport (FUCt)
   L-Fucose [extracellular space] + H+ [extracellular space] <-> L-Fucose [cytosol] + H+ [cytosol]
   Genes: WP_055393457.1

15. Glyceraldehyde facilitated diffusion (GLYALDt)
   D-Glyceraldehyde [extracellular space] <-> D-Glyceraldehyde [cytosol]
   Genes: WP_055396580.1

16. Glycolate transport via proton symport, reversible (GLYCLTt2r)
   Glycolate [extracellular space] + H+ [extracellular space] <-> Glycolate [cytosol] + H+ [cytosol]

17. Glycerol transport via channel (GLYCt)
   Glycerol [cytosol] <-> Glycerol [extracellular space]
   Genes: WP_055396580.1

18. Glycine reversible transport via proton symport (GLYt2r)
   Glycine [extracellular space] + H+ [extracellular space] <-> Glycine [cytosol] + H+ [cytosol]
   Genes: WP_055396788.1

19. H2O transport via diffusion (H2Ot)
   H2O [extracellular space] <-> H2O [cytosol]
   Genes: WP_055393517.1 (can also be spontaneous)

20. H2St
   Hydrogen sulfide [extracellular space] <-> Hydrogen sulfide [cytosol]
   Genes: none (spontaneous)

21. Potassium reversible transport  via proton symport (Kt2r)
   H+ [extracellular space] + Potassium [extracellular space] -> H+ [cytosol] + Potassium [cytosol]
   Genes: WP_055393882.1 or WP_055397767.1

22. Lactose transport via proton symport (LCTSt)
   H+ [extracellular space] + Lactose [extracellular space] <-> H+ [cytosol] + Lactose [cytosol]

23. Sodium proton antiporter  HNA is 11 (NAt3_1)
   Sodium [cytosol] + H+ [extracellular space] -> H+ [cytosol] + Sodium [extracellular space]
   Genes: WP_055392504.1

24. Ammonia reversible transport (NH4t)
   Ammonium [extracellular space] <-> Ammonium [cytosol]
   Genes: none (spontaneous)

25. O2 transport  diffusion (O2t)
   O2 [extracellular space] <-> O2 [cytosol]
   Genes: none (spontaneous)

26. Phosphate reversible transport via symport (PIt2r)
   H+ [extracellular space] + Phosphate [extracellular space] <-> H+ [cytosol] + Phosphate [cytosol]
   Genes: WP_055394309.1 or WP_055396872.1

27. Pantothenate sodium symporter (PNTOt4)
   Sodium [extracellular space] + (R)-Pantothenate [extracellular space] <-> Sodium [cytosol] + (R)-Pantothenate [cytosol]
   Genes: WP_055395893.1

28. L proline reversible transport via proton symport (PROt2r)
   H+ [extracellular space] + L-Proline [extracellular space] <-> H+ [cytosol] + L-Proline [cytosol]
   Genes: WP_055393954.1 or WP_055395893.1

29. Na+/Proline-L symporter (PROt4)
   Sodium [extracellular space] + L-Proline [extracellular space] -> Sodium [cytosol] + L-Proline [cytosol]
   Genes: WP_055392912.1 or WP_055395994.1

30. Putrescine transport in via proton symport, reversible (PTRCt2)
   H+ [extracellular space] + Putrescine [extracellular space] -> H+ [cytosol] + Putrescine [cytosol]

31. SO4t4 2 (SO4t4_2)
   2 Sodium [extracellular space] + Sulfate [extracellular space] -> 2 Sodium [cytosol] + Sulfate [cytosol]
   Genes: WP_055394534.1

32. Spermidine transport out via proton antiport (SPMDt3)
   Spermidine [cytosol] + H+ [extracellular space] -> H+ [cytosol] + Spermidine [extracellular space]
   Genes: WP_055397707.1

33. Thiamine transport in via proton symport (THMt2)
   H+ [extracellular space] + Thiamin [extracellular space] -> H+ [cytosol] + Thiamin [cytosol]

34. Urea transport via facilitate diffusion (UREAt)
   Urea [extracellular space] <-> Urea [cytosol]
   Genes: WP_055396580.1

35. Uridine transport in via proton symport (URIt2)
   H+ [extracellular space] + Uridine [extracellular space] -> H+ [cytosol] + Uridine [cytosol]
   Genes: WP_055394153.1

Genes: WP_055396399.1, WP_055396788.1, WP_055393650.1, WP_082433439.1, WP_055394153.1, WP_055393457.1, WP_055396580.1, WP_055393517.1, WP_055393882.1, WP_055397767.1, WP_055392504.1, WP_055394309.1, WP_055396872.1, WP_055395893.1, WP_055393954.1, WP_055392912.1, WP_055395994.1, WP_055394534.1, WP_055397707.1